Pathway: Sulfur metabolism - Mustela lutreola (European mink)
KEGG pathway mlk00920
Organism: Mustela lutreola (European mink) (Eukaryotes > Animals > Mammals > Carnivora)
Genes are placed on KEGG's reference pathway by orthology. The organism may not use every step.
Class: Metabolism > Energy metabolism

Sulfur is an essential element for life and the metabolism of organic sulfur compounds plays an important role in the global sulfur cycle. Sulfur occurs in various oxidation states ranging from +6 in sulfate to -2 in sulfide (H2S). Sulfate reduction can occur in both an energy consuming assimilatory pathway and an energy producing dissimilatory pathway. The assimilatory pathway, which is found in a wide range of organisms, produces reduced sulfur compounds for the biosynthesis of S-containing amino acids and does not lead to direct excretion of sulfide. In the dissimilatory pathway, which is restricted to obligatory anaerobic bacterial and archaeal lineages, sulfate (or sulfur) is the terminal electron acceptor of the respiratory chain producing large quantities of inorganic sulfide. Both pathways start from the activation of sulfate by reaction with ATP to form adenylyl sulfate (APS). In the assimilatory pathway APS is converted to 3'-phosphoadenylyl sulfate (PAPS) and then reduced to sulfite, and sulfite is further reduced to sulfide by the assimilatory sulfite reductase. In the dissimilatory pathway APS is directly reduced to sulfite, and sulfite is further reduced to sulfide by the dissimilatory sulfite reductase. The capacity for oxidation of sulfur is quite widespread among bacteria and archaea, comprising phototrophs and chemolithoautotrophs. The SOX (sulfur-oxidation) system is a well-known sulfur oxidation pathway and is found in both photosynthetic and non-photosynthetic sulfur-oxidizing bacteria. Green sulfur bacteria and purple sulfur bacteria carry out anoxygenic photosynthesis with reduced sulfur compounds such as sulfide and elemental sulfur, as well as thiosulfate (in some species with the SOX system), as the electron donor for photoautotrophic growth. In some chemolithoautotrophic sulfur oxidizers (such as Thiobacillus denitrificans), it has been suggested that dissimilatory sulfur reduction enzymes operate in the reverse direction, forming a sulfur oxidation pathway from sulfite to APS and then to sulfate.

Reactions
* Sulfate <=> Adenylyl sulfate. ATP + Sulfate <=> Diphosphate + Adenylyl sulfate (R00529, EC 2.7.7.4). Catalysed by 3'-phosphoadenosine 5'-phosphosulfate synthase: PAPSS2 (131828967), PAPSS1 (131829541).
* Adenylyl sulfate => 3'-Phosphoadenylyl sulfate. ATP + Adenylyl sulfate <=> ADP + 3'-Phosphoadenylyl sulfate (R00509, EC 2.7.1.25). Catalysed by 3'-phosphoadenosine 5'-phosphosulfate synthase: PAPSS2, PAPSS1.
* 3'-Phosphoadenylyl sulfate => Adenylyl sulfate. 3'-Phosphoadenylyl sulfate + H2O <=> Adenylyl sulfate + Orthophosphate (R00508, EC 3.1.3.7). Catalysed by 3'(2'), 5'-bisphosphate nucleotidase: BPNT1 (131814286); Golgi-resident PAP phosphatase: BPNT2 (131826812).
* Sulfite => Sulfate. Sulfite + Oxygen + H2O <=> Sulfate + Hydrogen peroxide (R00533, EC 1.8.3.1). Catalysed by sulfite oxidase: SUOX (131838621).
* Hydrogen sulfide => S-Sulfanylglutathione. Hydrogen sulfide + Glutathione + Quinone <=> S-Sulfanylglutathione + Hydroquinone (R11929, EC 1.8.5.8). Catalysed by eukaryotic sulfide quinone oxidoreductase: SQOR (131836237).
* S-Sulfanylglutathione => Sulfite. S-Sulfanylglutathione + Oxygen + H2O <=> Glutathione + Sulfite (R08678, EC 1.13.11.18). Catalysed by sulfur dioxygenase: ETHE1 (131817855).
* Methanethiol => Hydrogen sulfide. Methanethiol + Oxygen + H2O <=> Hydrogen sulfide + Formaldehyde + Hydrogen peroxide (R01851, EC 1.8.3.4). Catalysed by methanethiol oxidase: SELENBP1 (131809527).
* Thiosulfate => Sulfite. Thiosulfate + Cyanide ion <=> Sulfite + Thiocyanate (R01931, EC 2.8.1.1). Catalysed by thiosulfate/3-mercaptopyruvate sulfurtransferase: TST (131839432), MPST (131839433).

Compounds on the reference map, across all species
Acetate; Succinate; 3'-Phosphoadenylyl sulfate; Adenosine 3',5'-bisphosphate; Sulfate; L-Serine; Acetaldehyde; Sulfur; Sulfite; L-Cysteine; L-Homocysteine; Adenylyl sulfate; Taurine; L-Homoserine; Hydrogen sulfide; Thiosulfate; Methanethiol; Dimethyl sulfide; O-Acetyl-L-serine; O-Succinyl-L-homoserine; Trithionate; Tetrathionate; 2-(Methylthio)ethanesulfonate; S,S-Dimethyl-beta-propiothetin; 3-(Methylthio)propanoate; Dimethyl sulfone; Dimethyl sulfoxide; Methanesulfonic acid; Alkanesulfonate; S-Sulfanylglutathione; Polysulfide; 3-(Methylthio)propanoyl-CoA; 3-(Methylthio)acryloyl-CoA; Protein-trisulfide

Related pathways
* Glycine, serine and threonine metabolism; Cysteine and methionine metabolism
